UDP-alpha-D-glucuronate biosynthesis in Streptomyces fagopyri

Class: Nucleotide-sugar biosynthesis. Proteins placed by automatic annotation (unreviewed entries).

Sub-pathway: UDP-alpha-D-glucuronate from UDP-alpha-D-glucose
Step 1 of 1: UDP-glucose 6-dehydrogenase (EC 1.1.1.22). Genes: GFH48_24315 (A0A5Q0LG47)
  UDP-alpha-D-glucose + 2 NAD(+) + H2O = UDP-alpha-D-glucuronate + 2 NADH + 3 H(+) [RHEA:23596]
